# Tyrosine metabolism - Rhopalosiphum maidis (corn leaf aphid)
KEGG pathway rmd00350
Organism: Rhopalosiphum maidis (corn leaf aphid) (Eukaryotes > Animals > Insects > other Insecta)
Derived from the reference map by orthology, which does not show that the pathway is active here.
Class: Metabolism > Amino acid metabolism

## Catecholamine biosynthesis, tyrosine => dopamine => noradrenaline => adrenaline (module M00042, partly present)
(1) L-Tyrosine => 3,4-Dihydroxy-L-phenylalanine. Tetrahydrobiopterin + L-Tyrosine + Oxygen <=> 3,4-Dihydroxy-L-phenylalanine + Dihydrobiopterin + H2O (R01815, EC 1.14.16.2). Catalysed by tyrosine 3-monooxygenase: ple (113554456).
(2) 3,4-Dihydroxy-L-phenylalanine => Dopamine. 3,4-Dihydroxy-L-phenylalanine <=> Dopamine + CO2 (R02080, EC 4.1.1.28). Catalysed by aromatic-L-amino-acid/L-tryptophan decarboxylase: 113553756, 113555573.
(3) Dopamine => L-Noradrenaline. Dopamine + 2 Ascorbate + Oxygen <=> L-Noradrenaline + 2 Monodehydroascorbate + H2O (R02535, EC 1.14.17.1). Catalysed by dopamine beta-monooxygenase: Tbh (113558464).
(4) L-Noradrenaline => L-Adrenaline. Reaction R02533. No gene is listed for this step.

## Further reactions
* L-Tyrosine <=> 3-(4-Hydroxyphenyl)pyruvate. L-Tyrosine + 2-Oxoglutarate <=> 3-(4-Hydroxyphenyl)pyruvate + L-Glutamate (R00734, EC 2.6.1.1). Catalysed by aspartate aminotransferase, cytoplasmic: Got1 (113551443), 113553543, 113553943; aspartate aminotransferase, mitochondrial: Got2 (113559132).
* 4-Fumarylacetoacetate => Acetoacetate + Fumarate. Acetoacetate + Fumarate <=> 4-Fumarylacetoacetate + H2O (R01364, EC 3.7.1.2). Catalysed by fumarylacetoacetase: Faa (113551644).
* L-Tyrosine => Tyramine. L-Tyrosine <=> Tyramine + CO2 (R00736, EC 4.1.1.28). Catalysed by aromatic-L-amino-acid/L-tryptophan decarboxylase: 113553756, 113555573.
* 3-(4-Hydroxyphenyl)pyruvate <=> 2-Hydroxy-3-(4-hydroxyphenyl)propenoate (R03342, EC 5.3.2.1). Catalysed by phenylpyruvate tautomerase: 113554219, 113552179, 113560834, 113549713, 113551009, 113553129.
* 3,4-Dihydroxyphenylethyleneglycol <=> 3,4-Dihydroxymandelaldehyde. 3,4-Dihydroxyphenylethyleneglycol + NAD+ <=> 3,4-Dihydroxymandelaldehyde + NADH + H+ (R04880, EC 1.1.1.1). Catalysed by S-(hydroxymethyl)glutathione dehydrogenase / alcohol dehydrogenase: Fdh (113559445).

## Other genes on the map
* Tdc2 (113549264): tyrosine decarboxylase [K22329; EC 4.1.1.25]
